A KEGG organism pathway
Organism: Arthrobacter zhaoxinii (Prokaryotes > Bacteria > Actinomycetota > Arthrobacter)
Genes are placed on KEGG's reference pathway by orthology. The organism may not use every step.

## Reaction sequence 1 (genes listed for only part of it)
(1) D-Glucose 1-phosphate => ADP-glucose. ATP + D-Glucose 1-phosphate <=> Diphosphate + ADP-glucose (R00948, EC 2.7.7.27). Catalysed by glucose-1-phosphate adenylyltransferase: N2K95_14065.
(2) ADP-glucose => Amylose. Reaction R02421. No gene is listed for this step.
(3) Amylose <=> Starch (R02110, EC 2.4.1.18). Catalysed by 1,4-alpha-glucan branching enzyme: glgB (N2K95_02490).
(4) Starch => Maltodextrin. Starch + n H2O <=> (n+1) Maltodextrin (R11261, EC 3.2.1.68). Catalysed by isoamylase: glgX (N2K95_02470), glgX (N2K95_12475).
(5) Maltodextrin <=> 1-alpha-D-[(1->4)-alpha-D-Glucosyl](n-1)-alpha-D-glucopyranoside (R01824, EC 5.4.99.15). Catalysed by (1->4)-alpha-D-glucan 1-alpha-D-glucosylmutase: treY (N2K95_12470).
(6) 1-alpha-D-[(1->4)-alpha-D-Glucosyl](n-1)-alpha-D-glucopyranoside => alpha,alpha-Trehalose. 1-alpha-D-[(1->4)-alpha-D-Glucosyl](n-1)-alpha-D-glucopyranoside + H2O <=> alpha,alpha-Trehalose + Maltodextrin (R11256, EC 3.2.1.141). Catalysed by maltooligosyltrehalose trehalohydrolase: treZ (N2K95_12465).

## Reaction sequence 2
(1) Starch => D-Glucose 1-phosphate. Starch + Orthophosphate <=> Amylose + D-Glucose 1-phosphate (R02111, EC 2.4.1.1). Catalysed by glycogen phosphorylase: glgP (N2K95_02475); 4-alpha-glucanotransferase: malQ (N2K95_14380).
(2) D-Glucose 1-phosphate <=> D-Glucose 6-phosphate (R08639, EC 5.4.2.2). Catalysed by phosphoglucomutase: pgm (N2K95_00350).

## Further reactions
D-Glucose 1-phosphate => UDP-glucose. UTP + D-Glucose 1-phosphate <=> Diphosphate + UDP-glucose (R00289, EC 2.7.7.9). Catalysed by UTP--glucose-1-phosphate uridylyltransferase: galU (N2K95_12315).
D-Glucose => D-Glucose 6-phosphate. ATP + D-Glucose <=> ADP + D-Glucose 6-phosphate (R00299, EC 2.7.1.2). Catalysed by glucokinase: N2K95_01555, N2K95_06135.
D-Glucose 6-phosphate <=> D-Fructose 6-phosphate (R00771, EC 5.3.1.9). Catalysed by glucose-6-phosphate isomerase: N2K95_08365.
UDP-glucose + D-Glucose 6-phosphate => alpha,alpha'-Trehalose 6-phosphate. UDP-glucose + alpha-D-Glucose 6-phosphate <=> UDP + alpha,alpha'-Trehalose 6-phosphate (R02737, EC 2.4.1.15). Catalysed by trehalose 6-phosphate synthase: N2K95_02565.
alpha,alpha'-Trehalose 6-phosphate => alpha,alpha-Trehalose. alpha,alpha'-Trehalose 6-phosphate + H2O <=> alpha,alpha-Trehalose + Orthophosphate (R02778, EC 3.1.3.12). Catalysed by trehalose 6-phosphate phosphatase: otsB (N2K95_02560).
D-Glucose 1-phosphate + ADP-glucose => alpha-Maltose 1-phosphate. ADP-glucose + D-Glucose 1-phosphate <=> ADP + alpha-Maltose 1-phosphate (R11530, EC 2.4.1.342). Catalysed by alpha-maltose-1-phosphate synthase: glgA (N2K95_08550).
alpha-Maltose 1-phosphate => Amylose. alpha-Maltose 1-phosphate + Amylose(n) <=> Orthophosphate + Amylose(n+2) (R09994, EC 2.4.99.16). Catalysed by starch synthase (maltosyl-transferring): N2K95_02480.
Cellobiose => D-Glucose. Cellobiose + H2O <=> 2 D-Glucose (R00306, EC 3.2.1.21). Catalysed by beta-glucosidase: N2K95_08185.
Cellodextrin => Cellobiose + D-Glucose. Cellodextrin + (n-2) H2O <=> (n-2) D-Glucose + Cellobiose (R02887, EC 3.2.1.21). Catalysed by beta-glucosidase: N2K95_08185.
Starch <=> Dextrin + Maltose (R02112, EC 3.2.1.1, 3.2.1.133). Catalysed by cyclomaltodextrinase / maltogenic alpha-amylase / neopullulanase: N2K95_07930; maltose alpha-D-glucosyltransferase / alpha-amylase: treS (N2K95_02485).
Maltose => D-Glucose. Maltose + H2O <=> 2 D-Glucose (R00028, EC 3.2.1.20). Catalysed by alpha-glucosidase: N2K95_02540, N2K95_08805.
Maltose <=> alpha,alpha-Trehalose (R01557, EC 5.4.99.16). Catalysed by maltose alpha-D-glucosyltransferase / alpha-amylase: treS.
Maltose => D-Glucose + Amylose. Amylose + n D-Glucose <=> n Maltose (R05196, EC 2.4.1.25). Catalysed by 4-alpha-glucanotransferase: malQ.
Dextrin => D-Glucose. Dextrin + H2O <=> D-Glucose + Dextrin (R01791, EC 3.2.1.10). Catalysed by oligo-1,6-glucosidase: N2K95_11400.
Cyclomaltodextrin => Maltodextrin. Cyclomaltodextrin + H2O <=> Maltodextrin (R03122, EC 3.2.1.54). Catalysed by cyclomaltodextrinase / maltogenic alpha-amylase / neopullulanase: N2K95_07930.
Maltodextrin => Maltose. Maltodextrin + H2O <=> Maltose (R11262, EC 3.2.1.1, 3.2.1.133). Catalysed by cyclomaltodextrinase / maltogenic alpha-amylase / neopullulanase: N2K95_07930; maltose alpha-D-glucosyltransferase / alpha-amylase: treS.
Sucrose => D-Glucose + D-Fructose. Sucrose + H2O <=> D-Fructose + D-Glucose (R00801, EC 3.2.1.10, 3.2.1.20). Catalysed by oligo-1,6-glucosidase: N2K95_11400; alpha-glucosidase: N2K95_02540, N2K95_08805.
D-Fructose => D-Fructose 6-phosphate. ATP + D-Fructose <=> ADP + D-Fructose 6-phosphate (R00760, EC 2.7.1.4). Catalysed by fructokinase: N2K95_00295.
Isomaltose => D-Glucose. Isomaltose + H2O <=> alpha-D-Glucose + D-Glucose (R01718, EC 3.2.1.10). Catalysed by oligo-1,6-glucosidase: N2K95_11400.
beta-D-Glucoside => D-Glucose. beta-D-Glucoside + H2O <=> D-Glucose + ROH (R03527, EC 3.2.1.21). Catalysed by beta-glucosidase: N2K95_08185.

This pathway is Starch and sucrose metabolism - Arthrobacter zhaoxinii.
KEGG pathway azx00500
Class: Metabolism > Carbohydrate metabolism
